Cysteine biosynthesis in Alteromonas macleodii ATCC 27126

Genome GCF_000172635.2 (Gammaproteobacteria); 7 of 8 orthologous groups present.

- CysN, Sulfate adenylyltransferase large subunit (COG2895; EC 2.7.7.4): MASE_RS05690 (WP_014948795.1, 471 aa)
- CysC, Adenylylsulfate kinase (COG0529; EC 2.7.1.25): MASE_RS05700 (WP_014948796.1, 198 aa)
- CysH, Phosphoadenylyl sulfate (PAPS) reductase (COG0175; EC 1.8.4.8): MASE_RS05705 (WP_014948797.1, 304 aa), MASE_RS15790 (WP_014950717.1, 248 aa)
- CysJ, Sulfite reductase alpha subunit (flavoprotein) (COG0369; EC 1.8.1.2): MASE_RS15800 (WP_014950719.1, 607 aa), MASE_RS17405 (WP_014951016.1, 465 aa)
- CysI, Sulfite reductase beta subunit (hemoprotein) (COG0155; EC 1.8.1.2): MASE_RS15795 (WP_014950718.1, 573 aa)
- CysE, Serine acetyltransferase (COG1045; EC 2.3.1.30): MASE_RS00730 (WP_014947845.1, 268 aa), MASE_RS07445 (WP_014949126.1, 194 aa), MASE_RS12890 (WP_014950181.1, 274 aa)
- CysK, Cysteine synthase (COG0031; EC 2.5.1.47): MASE_RS05370 (WP_014948734.1, 349 aa), MASE_RS10350 (WP_014949690.1, 321 aa)
Not found in this genome: MET3 (COG2046)
